Citrate cycle (TCA cycle) - Sulfuricurvum kujiense
KEGG pathway sku00020
Organism: Sulfuricurvum kujiense (Prokaryotes > Bacteria > Campylobacterota > Sulfuricurvum)
Derived from the reference map by orthology, which does not show that the pathway is active here.
Class: Metabolism > Carbohydrate metabolism

The citrate cycle (TCA cycle, Krebs cycle) is an important aerobic pathway for the final steps of the oxidation of carbohydrates and fatty acids. The cycle starts with acetyl-CoA, the activated form of acetate, derived from glycolysis and pyruvate oxidation for carbohydrates and from beta oxidation of fatty acids. The two-carbon acetyl group in acetyl-CoA is transferred to the four-carbon compound of oxaloacetate to form the six-carbon compound of citrate. In a series of reactions two carbons in citrate are oxidized to CO2 and the reaction pathway supplies NADH for use in the oxidative phosphorylation and other metabolic processes. The pathway also supplies important precursor metabolites including 2-oxoglutarate. At the end of the cycle the remaining four-carbon part is transformed back to oxaloacetate. According to the genome sequence data, many organisms seem to lack genes for the full cycle, but contain genes for specific segments.

[Citrate cycle (TCA cycle, Krebs cycle) (module M00009, complete in this genome)]
(1) Acetyl-CoA + Oxaloacetate <=> Citrate. Citrate + CoA <=> Acetyl-CoA + H2O + Oxaloacetate (R00351, EC 2.3.3.1). Catalysed by citrate synthase: Sulku_1443.
(2) Citrate <=> Isocitrate. Citrate <=> cis-Aconitate + H2O (R01325, EC 4.2.1.3). Catalysed by aconitate hydratase 2 / 2-methylisocitrate dehydratase: Sulku_1185. Then: Isocitrate <=> cis-Aconitate + H2O (R01900, EC 4.2.1.3). Catalysed by aconitate hydratase 2 / 2-methylisocitrate dehydratase: Sulku_1185. Alternatively: Citrate <=> Isocitrate (R01324, EC 4.2.1.3). Catalysed by aconitate hydratase 2 / 2-methylisocitrate dehydratase: Sulku_1185.
(3) Isocitrate => 2-Oxoglutarate. Isocitrate + NADP+ <=> Oxalosuccinate + NADPH + H+ (R01899, EC 1.1.1.42). Catalysed by isocitrate dehydrogenase: Sulku_1464. Then: Oxalosuccinate <=> 2-Oxoglutarate + CO2 (R00268, EC 1.1.1.42). Catalysed by isocitrate dehydrogenase: Sulku_1464. Alternatively: Isocitrate + NADP+ <=> 2-Oxoglutarate + CO2 + NADPH + H+ (R00267, EC 1.1.1.42). Catalysed by isocitrate dehydrogenase: Sulku_1464.
(4) 2-Oxoglutarate + Enzyme N6-(lipoyl)lysine => [Dihydrolipoyllysine-residue succinyltransferase] S-succinyldihydrolipoyllysine. Reaction R00621 then R03316 or R01700. No gene is listed for this step.
(5) [Dihydrolipoyllysine-residue succinyltransferase] S-succinyldihydrolipoyllysine <=> Succinyl-CoA + Enzyme N6-(dihydrolipoyl)lysine. Reaction R02570. No gene is listed for this step.
(6) Enzyme N6-(dihydrolipoyl)lysine <=> Enzyme N6-(lipoyl)lysine. Reaction R07618. No gene is listed for this step.
- Alternative to steps 4-5: 2-Oxoglutarate <=> Succinyl-CoA. 2 Reduced ferredoxin + Succinyl-CoA + CO2 + 2 H+ <=> 2 Oxidized ferredoxin + 2-Oxoglutarate + CoA (R01197, EC 1.2.7.11, 1.2.7.3). Catalysed by 2-oxoglutarate/2-oxoacid ferredoxin oxidoreductase subunit alpha: Sulku_1044, Sulku_1457; 2-oxoglutarate/2-oxoacid ferredoxin oxidoreductase subunit beta: Sulku_1045, Sulku_1456; 2-oxoglutarate ferredoxin oxidoreductase subunit delta: Sulku_1458; 2-oxoglutarate ferredoxin oxidoreductase subunit gamma: Sulku_1455.
(7) Succinyl-CoA <=> Succinate. ATP + Succinate + CoA <=> ADP + Orthophosphate + Succinyl-CoA (R00405, EC 6.2.1.5). Catalysed by succinyl-CoA synthetase alpha subunit: Sulku_1460; succinyl-CoA synthetase beta subunit: Sulku_1461.
(8) Succinate <=> Fumarate. Quinone + Succinate <=> Hydroquinone + Fumarate (R02164, EC 1.3.5.1). Catalysed by succinate dehydrogenase flavoprotein subunit: Sulku_1574, Sulku_0072; succinate dehydrogenase iron-sulfur subunit: Sulku_1575; succinate dehydrogenase cytochrome b subunit: Sulku_1576.
(9) Fumarate <=> (S)-Malate. (S)-Malate <=> Fumarate + H2O (R01082, EC 4.2.1.2). Catalysed by fumarate hydratase, class II: Sulku_1462.
(10) (S)-Malate => Oxaloacetate. (S)-Malate + NAD+ <=> Oxaloacetate + NADH + H+ (R00342, EC 1.1.1.37). Catalysed by malate dehydrogenase: Sulku_1463. Alternatively: (S)-Malate + Quinone <=> Oxaloacetate + Hydroquinone (R00361, EC 1.1.5.4). Catalysed by malate dehydrogenase (quinone): Sulku_1444.

[Further reactions]
- Pyruvate <=> Acetyl-CoA. 2 Reduced ferredoxin + Acetyl-CoA + CO2 + 2 H+ <=> 2 Oxidized ferredoxin + Pyruvate + CoA (R01196, EC 1.2.7.1, 1.2.7.11). Catalysed by pyruvate ferredoxin oxidoreductase alpha subunit: Sulku_2330; pyruvate ferredoxin oxidoreductase beta subunit: Sulku_2329; pyruvate ferredoxin oxidoreductase delta subunit: Sulku_2331; 2-oxoglutarate/2-oxoacid ferredoxin oxidoreductase subunit alpha: Sulku_1044, Sulku_1457; 2-oxoglutarate/2-oxoacid ferredoxin oxidoreductase subunit beta: Sulku_1045, Sulku_1456; pyruvate-ferredoxin/flavodoxin oxidoreductase: Sulku_1860.
- Acetyl-CoA + Oxaloacetate <=> Citrate. ATP + Citrate + CoA <=> ADP + Orthophosphate + Acetyl-CoA + Oxaloacetate (R00352, EC 2.3.3.8). Catalysed by ATP-citrate lyase alpha-subunit: Sulku_0667; ATP-citrate lyase beta-subunit: Sulku_0666.
- Oxaloacetate => Phosphoenolpyruvate. ATP + Oxaloacetate <=> ADP + Phosphoenolpyruvate + CO2 (R00341, EC 4.1.1.49). Catalysed by phosphoenolpyruvate carboxykinase (ATP): Sulku_2190.
- Pyruvate => Oxaloacetate. ATP + Pyruvate + HCO3- <=> ADP + Orthophosphate + Oxaloacetate (R00344, EC 6.4.1.1). Catalysed by pyruvate carboxylase subunit A: Sulku_0513; pyruvate carboxylase subunit B: Sulku_1608.

[Compounds on the reference map, across all species]
Pyruvate; Acetyl-CoA; 2-Oxoglutarate; Oxaloacetate; Succinate; Thiamin diphosphate; Phosphoenolpyruvate; Succinyl-CoA; Fumarate; (S)-Malate; Citrate; Isocitrate; cis-Aconitate; 2-(alpha-Hydroxyethyl)thiamine diphosphate; Oxalosuccinate; 3-Carboxy-1-hydroxypropyl-ThPP; Enzyme N6-(lipoyl)lysine; Enzyme N6-(dihydrolipoyl)lysine; [Dihydrolipoyllysine-residue succinyltransferase] S-succinyldihydrolipoyllysine; [Dihydrolipoyllysine-residue acetyltransferase] S-acetyldihydrolipoyllysine

[Modules complete in this genome]
- Citrate cycle, first carbon oxidation, oxaloacetate => 2-oxoglutarate (M00010)
- Citrate cycle, second carbon oxidation, 2-oxoglutarate => oxaloacetate (M00011)
- Gluconeogenesis, oxaloacetate => fructose-6P (M00003)
- Citrate cycle (TCA cycle, Krebs cycle) (M00009)
- Pyruvate oxidation, pyruvate => acetyl-CoA (M00307)

[Related pathways]
- Glycolysis / Gluconeogenesis; Ascorbate and aldarate metabolism; Fatty acid biosynthesis; Fatty acid degradation; Oxidative phosphorylation; Arginine biosynthesis; Alanine, aspartate and glutamate metabolism; Valine, leucine and isoleucine degradation; Tyrosine metabolism; D-Amino acid metabolism; Glyoxylate and dicarboxylate metabolism
